# Protein modification > phosphorylation > protein serine/threonine phosphatase superfamily > PPM/PP2C Mn/Mg-dependent phosphatase families > clade D phosphatase

Organism: Durio zibethinus
Source: MapMan bin assignment (PLAZA 5.0)

Genes assigned to this bin (19):
Duzib052G0014, Duzib052G0866, Duzib052G0892, Duzib093G0516, Duzib106G0899, Duzib106G1397, Duzib114G0494, Duzib128G0404, Duzib128G0760, Duzib128G0824, Duzib132G0807, Duzib132G1116, Duzib147G0061, Duzib147G0068, Duzib151G0971, Duzib187G1819, Duzib248G0099, Duzib248G0933, Duzib264G0680

Identifier: 18.4.25.2.4
Parent bin: Protein modification > phosphorylation > protein serine/threonine phosphatase superfamily > PPM/PP2C Mn/Mg-dependent phosphatase families
